Organism: Davidia involucrata
Source: MapMan bin assignment (PLAZA 5.0)

Genes assigned to this bin (1):
- Dinv33921

MapMan bin: Cell cycle organisation > germline development > embryogenesis > regulatory factor (GEX3)
Identifier: 13.7.4.2
Parent bin: Cell cycle organisation > germline development > embryogenesis
